Pentose phosphate pathway - Mycolicibacter heraklionensis
KEGG pathway mher00030
Organism: Mycolicibacter heraklionensis (Prokaryotes > Bacteria > Actinomycetota > Mycolicibacter)
Projected from a reference pathway through KEGG orthologs, so not all of it need apply to this organism.
Class: Metabolism > Carbohydrate metabolism

[Pentose phosphate pathway (Pentose phosphate cycle) (module M00004, complete in this genome)]
1) beta-D-Glucose 6-phosphate => D-Glucono-1,5-lactone 6-phosphate. beta-D-Glucose 6-phosphate + NADP+ <=> D-Glucono-1,5-lactone 6-phosphate + NADPH + H+ (R02736, EC 1.1.1.363, 1.1.1.49). Catalysed by glucose-6-phosphate 1-dehydrogenase: zwf (K3U94_12730). Alternatively: beta-D-Glucose 6-phosphate + NAD+ <=> D-Glucono-1,5-lactone 6-phosphate + NADH + H+ (R10907, EC 1.1.1.363). Catalysed by glucose-6-phosphate 1-dehydrogenase: zwf.
2) D-Glucono-1,5-lactone 6-phosphate => 6-Phospho-D-gluconate. D-Glucono-1,5-lactone 6-phosphate + H2O <=> 6-Phospho-D-gluconate (R02035, EC 3.1.1.31). Catalysed by 6-phosphogluconolactonase: pgl (K3U94_12740).
3) 6-Phospho-D-gluconate => D-Ribulose 5-phosphate. 6-Phospho-D-gluconate + NADP+ <=> D-Ribulose 5-phosphate + CO2 + NADPH + H+ (R01528, EC 1.1.1.44). Catalysed by 6-phosphogluconate dehydrogenase: gndA (K3U94_11090), gnd (K3U94_11280). Alternatively: 6-Phospho-D-gluconate + NAD+ <=> D-Ribulose 5-phosphate + CO2 + NADH + H+ (R10221, EC 1.1.1.343). Catalysed by 6-phosphogluconate dehydrogenase: gndA, gnd.
4) D-Ribulose 5-phosphate <=> D-Xylulose 5-phosphate (R01529, EC 5.1.3.1). Catalysed by ribulose-phosphate 3-epimerase: rpe (K3U94_00550), rpe (K3U94_12850).
5) From the product of step 3: D-Ribulose 5-phosphate <=> D-Ribose 5-phosphate. D-Ribose 5-phosphate <=> D-Ribulose 5-phosphate (R01056, EC 5.3.1.6). Catalysed by ribose 5-phosphate isomerase B: K3U94_07920.
6) D-Ribose 5-phosphate + D-Xylulose 5-phosphate <=> Sedoheptulose 7-phosphate + D-Glyceraldehyde 3-phosphate. Sedoheptulose 7-phosphate + D-Glyceraldehyde 3-phosphate <=> D-Ribose 5-phosphate + D-Xylulose 5-phosphate (R01641, EC 2.2.1.1). Catalysed by transketolase: tkt (K3U94_12720).
7) Sedoheptulose 7-phosphate + D-Glyceraldehyde 3-phosphate <=> D-Erythrose 4-phosphate + D-Fructose 6-phosphate (R08575, EC 2.2.1.2). Catalysed by transaldolase: tal (K3U94_12725).
8) D-Erythrose 4-phosphate + D-Xylulose 5-phosphate <=> D-Fructose 6-phosphate + D-Glyceraldehyde 3-phosphate. D-Fructose 6-phosphate + D-Glyceraldehyde 3-phosphate <=> D-Erythrose 4-phosphate + D-Xylulose 5-phosphate (R01067, EC 2.2.1.1). Catalysed by transketolase: tkt.
9) D-Fructose 6-phosphate <=> alpha-D-Glucose 6-phosphate. alpha-D-Glucose 6-phosphate <=> D-Fructose 6-phosphate (R13199, EC 5.3.1.9). Catalysed by glucose-6-phosphate isomerase: pgi (K3U94_04875).
10) alpha-D-Glucose 6-phosphate <=> beta-D-Glucose 6-phosphate (R02739, EC 5.3.1.9). Catalysed by glucose-6-phosphate isomerase: pgi.

[Formaldehyde assimilation, ribulose monophosphate pathway (module M00345, partly present)]
1) D-Ribulose 5-phosphate + Formaldehyde <=> D-arabino-Hex-3-ulose 6-phosphate. Reaction R05338. No gene is listed for this step.
2) D-arabino-Hex-3-ulose 6-phosphate <=> D-Fructose 6-phosphate. Reaction R05339. No gene is listed for this step.
3) D-Fructose 6-phosphate => D-Fructose 1,6-bisphosphate. ATP + D-Fructose 6-phosphate <=> ADP + D-Fructose 1,6-bisphosphate (R00756, EC 2.7.1.11). Catalysed by 6-phosphofructokinase 2: K3U94_12890; ATP-dependent phosphofructokinase / diphosphate-dependent phosphofructokinase: K3U94_03630, K3U94_15635.
4) D-Fructose 1,6-bisphosphate <=> D-Glyceraldehyde 3-phosphate. D-Fructose 1,6-bisphosphate <=> Glycerone phosphate + D-Glyceraldehyde 3-phosphate (R01068, EC 4.1.2.13). Catalysed by fructose-bisphosphate aldolase, class II: fbaA (K3U94_02080).

[Further reactions]
D-Ribose 5-phosphate <=> 5-Phospho-alpha-D-ribose 1-diphosphate. ATP + D-Ribose 5-phosphate <=> AMP + 5-Phospho-alpha-D-ribose 1-diphosphate (R01049, EC 2.7.6.1). Catalysed by ribose-phosphate pyrophosphokinase: K3U94_05360.
D-Xylulose 5-phosphate => D-Glyceraldehyde 3-phosphate. D-Xylulose 5-phosphate + Orthophosphate <=> Acetyl phosphate + D-Glyceraldehyde 3-phosphate + H2O (R01621, EC 4.1.2.9). Catalysed by xylulose-5-phosphate/fructose-6-phosphate phosphoketolase: K3U94_11160.
D-Fructose 6-phosphate <=> D-Fructose 1,6-bisphosphate. Diphosphate + D-Fructose 6-phosphate <=> Orthophosphate + D-Fructose 1,6-bisphosphate (R00764, EC 2.7.1.90). Catalysed by ATP-dependent phosphofructokinase / diphosphate-dependent phosphofructokinase: K3U94_03630, K3U94_15635.
D-Fructose 1,6-bisphosphate => D-Fructose 6-phosphate. D-Fructose 1,6-bisphosphate + H2O <=> D-Fructose 6-phosphate + Orthophosphate (R00762, EC 3.1.3.11). Catalysed by fructose-1,6-bisphosphatase II: glpX (K3U94_05870).
alpha-D-Glucose 6-phosphate <=> beta-D-Fructose 6-phosphate (R02740, EC 5.3.1.9). Catalysed by glucose-6-phosphate isomerase: pgi.
D-Ribose <=> D-Ribose 5-phosphate. ATP + D-Ribose <=> ADP + D-Ribose 5-phosphate (R01051, EC 2.7.1.15). Catalysed by ribokinase: K3U94_08100.
2-Deoxy-D-ribose 5-phosphate <=> D-Glyceraldehyde 3-phosphate. 2-Deoxy-D-ribose 5-phosphate <=> D-Glyceraldehyde 3-phosphate + Acetaldehyde (R01066, EC 4.1.2.4). Catalysed by deoxyribose-phosphate aldolase: deoC (K3U94_02705).
Deoxyribose <=> 2-Deoxy-D-ribose 5-phosphate. 2-Deoxy-D-ribose 5-phosphate + ADP <=> Deoxyribose + ATP (R02750, EC 2.7.1.15). Catalysed by ribokinase: K3U94_08100.

[Modules complete in this genome]
Pentose phosphate pathway (Pentose phosphate cycle) (M00004)
PRPP biosynthesis, ribose-5P => PRPP (M00005)
Pentose phosphate pathway, oxidative phase, glucose-6P => ribulose-5P (M00006)
Pentose phosphate pathway, non-oxidative phase, fructose-6P => ribose-5P (M00007)
